Protein homeostasis > proteolysis > protease inhibitor activities > PR6 protease inhibitor
Capsicum annuum, MapMan bin assignment (PLAZA 5.0)

Identifier: 19.4.6.4
Parent bin: Protein homeostasis > proteolysis > protease inhibitor activities

Genes assigned to this bin (13):
CAN.G1098.2, CAN.G1513.6, CAN.G1837.2, CAN.G1837.3, CAN.G1871.1, CAN.G322.28, CAN.G324.21, CAN.G587.57, CAN.G630.1, CAN.G630.2, CAN.G630.3, CAN.G630.4, CAN.G859.1
